LPS core biosynthesis in Nibribacter ruber

Class: Bacterial outer membrane biogenesis. Proteins placed by automatic annotation (unreviewed entries).

Member: lipid IVA 3-deoxy-D-manno-octulosonic acid transferase (EC 2.4.99.12). Genes: GU926_07520 (A0A6P1NZ78)
  lipid IVA (E. coli) + CMP-3-deoxy-beta-D-manno-octulosonate = alpha-Kdo-(2->6)-lipid IVA (E. coli) + CMP + H(+) [RHEA:28066]
